MapMan bin: Lipid metabolism > lipid degradation > phospholipase activities > phospholipase D activities > phospholipase D (PLD-beta/gamma)
Species: Oryza sativa ssp. indica
Database: MapMan bin assignment (PLAZA 5.0)
Identifier: 5.7.2.4.2
Parent bin: Lipid metabolism > lipid degradation > phospholipase activities > phospholipase D activities

Genes assigned to this bin (2):
- OsR498G1019070200.01
- OsR498G0305129400.01
